Biosynthesis of DHA-derived sulfido conjugates

Organism: Mus musculus
Source: Reactome R-MMU-9026395; GO: long-chain fatty acid biosynthetic process (GO:0042759)

Inferred computationally, by protein orthology, from the curated human pathway; names of forms and residue numbers follow that pathway's proteins.

Part of: Biosynthesis of DHA-derived SPMs
Sub-pathways:
- Biosynthesis of protectin and resolvin conjugates in tissue regeneration (PCTR and RCTR)
- Biosynthesis of maresin conjugates in tissue regeneration (MCTR)

Evidence (PubMed): 25324525, 27791009, 28802833, 25713027

Participating genes (sub-pathways included) (2): Gstm4, Ltc4s